A KEGG organism pathway
Organism: Perca fluviatilis (European perch) (Eukaryotes > Animals > Fishes > other Teleostei)
Derived from the reference map by orthology, which does not show that the pathway is active here.
Only part of this genome's gene assignments is listed here.

[Interactions and regulation (reference wiring, genes placed by orthology)]
  rspo1/rspo2/rspo3 is linked to lgr4/lgr6 (relation type not given).
  rspo1/rspo2/rspo3 inhibits znrf3.
  znrf3 inhibits fzd2 group (fzd2, fzd3a, fzd4, fzd8a, fzd5, fzd1, fzd9b, fzd10, 120555709 [FZD3], 120567608 [FZD5_8], 120562568 [FZD6], 120570301 [FZD1_7]).
  120559679 [PORCN] activates wnt4 group (wnt4, wnt4b, wnt5b, wnt5a, wnt6b, wnt10b, wnt10a, wnt11, wnt1).
  wnt4 group activates fzd2 group and lrp5.
  lrp5 binds fzd2 group.
  notum1b/notum2/notum1a inhibits wnt4 group.
  sfrp2/frzb inhibits wnt4 group and fzd2 group.
  prkacba group (prkacba, prkacbb, prkacaa, 120555862 [PKA]) inhibits gsk3ba.
  prkacba group phosphorylates ctnnb1/120571577 [CTNNB1].
  gsk3ba inhibits ctnnb1/120571577 [CTNNB1] by phosphorylation.
  ctnnb1/120571577 [CTNNB1] activates tcf7.
  tcf7 induces expression of myca, jun/120568001 [JUN], ccnd1 group (ccnd1, ccnd2a, 120564651 [CCND1], 120553659 [CCND2]) and ppardb.
  csnk1a1 binds axin2/120557653 [AXIN1]/120563183 [AXIN2] and ctnnb1/120571577 [CTNNB1].
  axin2/120557653 [AXIN1]/120563183 [AXIN2] binds gsk3ba, apc/apc2 and ctnnb1/120571577 [CTNNB1].
  apc/apc2 binds ctnnb1/120571577 [CTNNB1].
  lzts2a/120551093 [LZTS2] inhibits ctnnb1/120571577 [CTNNB1].
  map3k7 phosphorylates nlk1.
  nlk1 inhibits tcf7 by phosphorylation.
  smad4a/smad10a/120560549 [SMAD4] activates tcf7.
  ep300a/crebbpa/crebbpb binds tcf7.
  dkk2 inhibits lrp5.
  bambia activates lrp5 and fzd2 group by binding.
  apc/apc2 binds skp1.
  fbxw11a ubiquitinates ctnnb1/120571577 [CTNNB1].
  fbxw11a binds skp1.
  skp1 binds 120552727 [CUL1].
  120552727 [CUL1] binds rbx1.
  ctnnbip1 inhibits ctnnb1/120571577 [CTNNB1].
  sox17 inhibits tcf7.
  ctbp2l group (ctbp2l, ctbp1, 120547837 [CTBP], 120566377 [CTBP]) inhibits tcf7.
  ctnnd2a/ctnnd2b inhibits tcf7.
  rhoaa group (rhoaa, rhoab, 120557629 [RHOA], 120558915 [RHOA]) acts indirectly on mapk10 group (mapk10, mapk8a, mapk8b, mapk9).
  rhoaa group dissociates from daam2/daam1a/120546718 [DAAM].
  rhoaa group activates rock2a.
  wnt11 activates fzd2 group.
  fzd2 group binds gpc4, ror1/ror2 and ryk.
  wnt5b/wnt5a activates fzd2 group.
  ppp3ccb group (ppp3ccb, ppp3cca, ppp3cb, ppp3r1a, ppp3r1b, 120544614 [PPP3C], 120573137 [PPP3C]) dephosphorylates nfatc1 group (nfatc1, nfatc3a, nfatc4, 120563147 [NFATC1]).

[Genes]
  120559679: protein-serine O-palmitoleoyltransferase porcupine-like [K00181; EC 2.3.1.250]
  wnt4 (120558178): wingless-type MMTV integration site family, member 4 [K00408]
  wnt4b (120561676): wingless-type MMTV integration site family, member 4 [K00408]
  wnt5b (120553482): wingless-type MMTV integration site family, member 5 [K00444]
  wnt5a (120559320): wingless-type MMTV integration site family, member 5 [K00444]
  wnt6b (120570305): wingless-type MMTV integration site family, member 6 [K00445]
  wnt10b (120559378): wingless-type MMTV integration site family, member 10 [K01357]
  wnt10a (120569299): wingless-type MMTV integration site family, member 10 [K01357]
  wnt11 (120544591): wingless-type MMTV integration site family, member 11 [K01384]
  apc (120545263): adenomatosis polyposis coli protein [K02085]
  apc2 (120565419): adenomatosis polyposis coli protein [K02085]
  ctnnb1 (120562297): catenin beta 1 [K02105]
  120571577: catenin beta 1 [K02105]
  120557653: axin 1 [K02157]
  dkk2 (120550892): dickkopf 1/2/4 [K02165]
  sfrp2 (120572269): secreted frizzled-related protein 2 [K02176]
  fzd2 (120573823): frizzled 2 [K02235]
  fzd3a (120546835): frizzled 3 [K02329]
  120555709: frizzled 3 [K02329]
  fzd4 (120549073): frizzled 4 [K02354]
  fzd8a (120552747): frizzled 5/8 [K02375]
  120567608: frizzled 5/8 [K02375]
  fzd5 (120570329): frizzled 5/8 [K02375]
  120562568: frizzled 6 [K02376]
  fzd1 (120562110): frizzled 1/7 [K02432]
  120570301: frizzled 1/7 [K02432]
  tcf7 (120543862): transcription factor 7 [K02620]
  prkcaa (120567292): classical protein kinase C alpha type [K02677; EC 2.7.11.13]
  si:ch73-374l24.1 (120574717): classical protein kinase C alpha type [K02677; EC 2.7.11.13]
  fzd9b (120552854): frizzled 9/10 [K02842]
  fzd10 (120561389): frizzled 9/10 [K02842]
  lrp5 (120563432): low density lipoprotein receptor-related protein 5/6 [K03068]
  gsk3ba (120569650): glycogen synthase kinase 3 beta [K03083; EC 2.7.11.26]
  skp1 (120543863): S-phase kinase-associated protein 1 [K03094]
  120562961: casein kinase II subunit beta [K03115]
  csnk2b (120571168): casein kinase II subunit beta [K03115]
  wnt1 (120559380): wingless-type MMTV integration site family, member 1 [K03209]
  nkd1 (120555253): naked cuticle [K03213]
  nkd2b (120563161): naked cuticle [K03213]
  120552727: cullin 1 [K03347]
  fbxw11a (120566741): F-box and WD-40 domain protein 1/11 [K03362]
  rbx1 (120574240): E3 ubiquitin-protein ligase RBX1 [K03868; EC 2.3.2.32]
  lgr4 (120555551): leucine-rich repeat-containing G protein-coupled receptor 4 [K04309]
  120555862: protein kinase A [K04345; EC 2.7.11.11]
  prkacba (120565721): protein kinase A [K04345; EC 2.7.11.11]
  prkacbb (120568853): protein kinase A [K04345; EC 2.7.11.11]
  prkacaa (120574528): protein kinase A [K04345; EC 2.7.11.11]
  120544614: serine/threonine-protein phosphatase 2B catalytic subunit [K04348; EC 3.1.3.16]
  ppp3ccb (120545122): serine/threonine-protein phosphatase 2B catalytic subunit [K04348; EC 3.1.3.16]
  ppp3cca (120560804): serine/threonine-protein phosphatase 2B catalytic subunit [K04348; EC 3.1.3.16]
  ppp3cb (120566975): serine/threonine-protein phosphatase 2B catalytic subunit [K04348; EC 3.1.3.16]
  120573137: serine/threonine-protein phosphatase 2B catalytic subunit [K04348; EC 3.1.3.16]
  myca (120552685): Myc proto-oncogene protein [K04377]
  120563183: axin 2 [K04385]
  axin2 (120574701): axin 2 [K04385]
  map3k7 (120546370): mitogen-activated protein kinase kinase kinase 7 [K04427; EC 2.7.11.25]
  mapk10 (120545053): mitogen-activated protein kinase 8/9/10 (c-Jun N-terminal kinase) [K04440; EC 2.7.11.24]
  mapk8a (120548532): mitogen-activated protein kinase 8/9/10 (c-Jun N-terminal kinase) [K04440; EC 2.7.11.24]
  mapk8b (120550795): mitogen-activated protein kinase 8/9/10 (c-Jun N-terminal kinase) [K04440; EC 2.7.11.24]
  mapk9 (120566669): mitogen-activated protein kinase 8/9/10 (c-Jun N-terminal kinase) [K04440; EC 2.7.11.24]
  120563147: nuclear factor of activated T-cells, cytoplasmic 1 [K04446]
  nfatc1 (120571857): nuclear factor of activated T-cells, cytoplasmic 1 [K04446]
  jun (120565997): transcription factor AP-1 [K04448]
  120568001: transcription factor AP-1 [K04448]
  nlk1 (120573833): nemo like kinase [K04468; EC 2.7.11.24]
  ctnnbip1 (120559641): beta-catenin-interacting protein 1 (inhibitor of beta-catenin and Tcf-4) [K04493]
  sox17 (120551927): transcription factor SOX17 (SOX group F) [K04495]
  120547837: C-terminal binding protein [K04496; EC 1.1.1.428]
  ctbp2l (120550642): C-terminal binding protein [K04496; EC 1.1.1.428]
  120566377: C-terminal binding protein [K04496; EC 1.1.1.428]
  ctbp1 (120567175): C-terminal binding protein [K04496; EC 1.1.1.428]
  ep300a (120551078): E1A/CREB-binding protein [K04498; EC 2.3.1.48]
  crebbpa (120556835): E1A/CREB-binding protein [K04498; EC 2.3.1.48]
  crebbpb (120574423): E1A/CREB-binding protein [K04498; EC 2.3.1.48]
  smad4a (120545669): mothers against decapentaplegic homolog 4 [K04501]
  120560549: mothers against decapentaplegic homolog 4 [K04501]
  smad10a (120571279): mothers against decapentaplegic homolog 4 [K04501]
  ccnd1 (120556215): G1/S-specific cyclin-D1 [K04503]
  120564651: G1/S-specific cyclin-D1 [K04503]
  ppardb (120559482): peroxisome proliferator-activated receptor delta [K04504]
  prickle1b (120553283): prickle [K04511]
  prickle2b (120557230): prickle [K04511]
  120559825: prickle [K04511]
  prickle1a (120564684): prickle [K04511]
  120546718: dishevelled associated activator of morphogenesis [K04512]
  daam2 (120549051): dishevelled associated activator of morphogenesis [K04512]
  daam1a (120549184): dishevelled associated activator of morphogenesis [K04512]
  120557629: Ras homolog gene family, member A [K04513]
  rhoaa (120558733): Ras homolog gene family, member A [K04513]
  120558915: Ras homolog gene family, member A [K04513]
  rhoab (120559232): Ras homolog gene family, member A [K04513]
  camk2a (120544144): calcium/calmodulin-dependent protein kinase (CaM kinase) II [K04515; EC 2.7.11.17]
  camk2b2 (120545415): calcium/calmodulin-dependent protein kinase (CaM kinase) II [K04515; EC 2.7.11.17]
  camk2g2 (120548088): calcium/calmodulin-dependent protein kinase (CaM kinase) II [K04515; EC 2.7.11.17]
  120551205: calcium/calmodulin-dependent protein kinase (CaM kinase) II [K04515; EC 2.7.11.17]
  camk2d2 (120558051): calcium/calmodulin-dependent protein kinase (CaM kinase) II [K04515; EC 2.7.11.17]
  camk2b1 (120560094): calcium/calmodulin-dependent protein kinase (CaM kinase) II [K04515; EC 2.7.11.17]
  camk2d1 (120572448): calcium/calmodulin-dependent protein kinase (CaM kinase) II [K04515; EC 2.7.11.17]
  celsr1a (120553396): cadherin EGF LAG seven-pass G-type receptor 1 [K04600]
  celsr2 (120557594): cadherin EGF LAG seven-pass G-type receptor 2 [K04601]
  celsr3 (120559854): cadherin EGF LAG seven-pass G-type receptor 3 [K04602]
  ror1 (120566048): receptor tyrosine kinase-like orphan receptor 1 [K05122; EC 2.7.10.1]
  ror2 (120545523): receptor tyrosine kinase-like orphan receptor 2 [K05123; EC 2.7.10.1]
  ryk (120565875): RYK receptor-like tyrosine kinase [K05128; EC 2.7.10.1]
  ppp3r1a (120547705): serine/threonine-protein phosphatase 2B regulatory subunit [K06268]
  ppp3r1b (120563951): serine/threonine-protein phosphatase 2B regulatory subunit [K06268]
  gpc4 (120566470): glypican 4 [K08110]
  lgr6 (120558880): leucine-rich repeat-containing G protein-coupled receptor 6 [K08399]
  csnk1a1 (120567271): casein kinase 1, alpha [K08957; EC 2.7.11.1]
  120553659: G1/S-specific cyclin-D2 [K10151]
  ccnd2a (120563666): G1/S-specific cyclin-D2 [K10151]
  bambia (120552671): BMP and activin membrane-bound inhibitor [K10162]
  znrf3 (120560042): E3 ubiquitin-protein ligase ZNRF3 [K16273; EC 2.3.2.27]
  nfatc3a (120555863): nuclear factor of activated T-cells, cytoplasmic 3 [K17333]
  nfatc4 (120568438): nuclear factor of activated T-cells, cytoplasmic 4 [K17334]
  rock2a (120549181): Rho-associated protein kinase 2 [K17388; EC 2.7.11.39]
  rspo1 (120563096): R-spondin 1 [K19471]
  invs (120562889): inversin [K19626]
  prkcg (120562986): classical protein kinase C gamma type [K19663; EC 2.7.11.13]
  notum1b (120560814): O-palmitoleoyl-L-serine hydrolase [K19882; EC 3.1.1.98]
  notum2 (120574809): O-palmitoleoyl-L-serine hydrolase [K19882; EC 3.1.1.98]
  notum1a (120575479): O-palmitoleoyl-L-serine hydrolase [K19882; EC 3.1.1.98]
  ccn4a (120571105): CCN family member 4 [K22471]
  rspo2 (120563131): R-spondin 2 [K23097]
  rspo3 (120561888): R-spondin 3 [K23098]
  ctnnd2a (120552399): catenin delta-2 [K23491]
  ctnnd2b (120568544): catenin delta-2 [K23491]
  smad3a (120556138): mothers against decapentaplegic homolog 3 [K23605]
  smad3b (120564176): mothers against decapentaplegic homolog 3 [K23605]
  frzb (120569894): secreted frizzled-related protein 3 [K25481]
  lzts2a (120548379): leucine zipper putative tumor suppressor 2 [K26471]
  120551093: leucine zipper putative tumor suppressor 2 [K26471]

This pathway is Wnt signaling pathway - Perca fluviatilis (European perch).
KEGG pathway pflt04310
Class: Environmental Information Processing > Signal transduction
